FAD biosynthesis in Shewanella oneidensis MR-1

Class: Cofactor biosynthesis. Proteins placed by automatic annotation (unreviewed entries).

Sub-pathway: FAD from FMN
Step 1 of 1: FAD synthase (EC 2.7.7.2); riboflavin kinase (EC 2.7.1.26). Genes: ribF (SO_3533, Q8EBI3)
  FMN + ATP + H(+) = FAD + diphosphate [RHEA:17237]
  riboflavin + ATP = FMN + ADP + H(+) [RHEA:14357]
